# Lipopolysaccharide biosynthesis - Amborella trichopoda
KEGG pathway atr00540
Organism: Amborella trichopoda (Eukaryotes > Plants > Basal angiosperms > Amborella family)
Derived from the reference map by orthology, which does not show that the pathway is active here.
Class: Metabolism > Glycan biosynthesis and metabolism

## KDO2-lipid A biosynthesis, Raetz pathway, LpxL-LpxM type (module M00060, partly present)
(1) UDP-N-acetyl-alpha-D-glucosamine => UDP-3-O-(3-hydroxytetradecanoyl)-N-acetylglucosamine. (3R)-3-Hydroxytetradecanoyl-[acyl-carrier protein] + UDP-N-acetyl-alpha-D-glucosamine <=> Acyl-carrier protein + UDP-3-O-(3-hydroxytetradecanoyl)-N-acetylglucosamine (R04567, EC 2.3.1.129). Catalysed by UDP-N-acetylglucosamine acyltransferase: LPXA (18443541).
(2) UDP-3-O-(3-hydroxytetradecanoyl)-N-acetylglucosamine => UDP-3-O-(3-hydroxytetradecanoyl)-D-glucosamine. UDP-3-O-(3-hydroxytetradecanoyl)-N-acetylglucosamine + H2O <=> UDP-3-O-(3-hydroxytetradecanoyl)-D-glucosamine + Acetate (R04587, EC 3.5.1.108). Catalysed by UDP-3-O-[3-hydroxymyristoyl] N-acetylglucosamine deacetylase: 18423799.
(3) UDP-3-O-(3-hydroxytetradecanoyl)-D-glucosamine => UDP-2,3-bis(3-hydroxytetradecanoyl)glucosamine. UDP-3-O-(3-hydroxytetradecanoyl)-D-glucosamine + (3R)-3-Hydroxytetradecanoyl-[acyl-carrier protein] <=> UDP-2,3-bis(3-hydroxytetradecanoyl)glucosamine + Acyl-carrier protein (R04550, EC 2.3.1.191). Catalysed by UDP-3-O-[3-hydroxymyristoyl] glucosamine N-acyltransferase: 18437976.
(4) UDP-2,3-bis(3-hydroxytetradecanoyl)glucosamine => Lipid X. Reaction R04549. No gene is listed for this step.
(5) UDP-2,3-bis(3-hydroxytetradecanoyl)glucosamine + Lipid X => Lipid A disaccharide. UDP-2,3-bis(3-hydroxytetradecanoyl)glucosamine + Lipid X <=> UDP + Lipid A disaccharide (R04606, EC 2.4.1.182). Catalysed by lipid-A-disaccharide synthase: 18424908.
(6) Lipid A disaccharide => 2,3,2'3'-Tetrakis(3-hydroxytetradecanoyl)-D-glucosaminyl-1,6-beta-D-glucosamine 1,4'-bisphosphate. ATP + Lipid A disaccharide <=> ADP + 2,3,2'3'-Tetrakis(3-hydroxytetradecanoyl)-D-glucosaminyl-1,6-beta-D-glucosamine 1,4'-bisphosphate (R04657, EC 2.7.1.130). Catalysed by tetraacyldisaccharide 4'-kinase: LPXK (18445730).
(7) 2,3,2'3'-Tetrakis(3-hydroxytetradecanoyl)-D-glucosaminyl-1,6-beta-D-glucosamine 1,4'-bisphosphate => 3-Deoxy-D-manno-octulosonyl-lipid IV(A). 2,3,2'3'-Tetrakis(3-hydroxytetradecanoyl)-D-glucosaminyl-1,6-beta-D-glucosamine 1,4'-bisphosphate + CMP-3-deoxy-D-manno-octulosonate <=> 3-Deoxy-D-manno-octulosonyl-lipid IV(A) + CMP (R04658, EC 2.4.99.12). Catalysed by 3-deoxy-D-manno-octulosonic-acid transferase: KDTA (18441468).
(8) 3-Deoxy-D-manno-octulosonyl-lipid IV(A) => KDO2-lipid IVA. 3-Deoxy-D-manno-octulosonyl-lipid IV(A) + CMP-3-deoxy-D-manno-octulosonate <=> KDO2-lipid IVA + CMP (R05074, EC 2.4.99.13). Catalysed by 3-deoxy-D-manno-octulosonic-acid transferase: KDTA.
(9) KDO2-lipid IVA => Lauroyl-KDO2-lipid IV(A). Reaction R05146. No gene is listed for this step.
(10) Lauroyl-KDO2-lipid IV(A) => KDO2-lipid A. Reaction R05075. No gene is listed for this step.

## Further reactions
  3-Deoxy-D-manno-octulosonyl-lipid IV(A) + CMP-3-deoxy-D-manno-octulosonate <=> Di[3-deoxy-D-manno-octulosonyl]-lipid IV(A) + CMP (R06285, EC 2.4.99.13). Catalysed by 3-deoxy-D-manno-octulosonic-acid transferase: KDTA.
